Organism: Kordiimonas lacus. Proteins placed by automatic annotation (unreviewed entries).

Sub-pathway: xanthine from guanine
Step 1 of 1: guanine deaminase (EC 3.5.4.3). Genes: SAMN04488071_0511 (A0A1G6U8Y5)
  guanine + H2O + H(+) = xanthine + NH4(+) [RHEA:14665]

Pathway: guanine degradation (purine metabolism) in Kordiimonas lacus.
